Butanoate metabolism - Mercurialis annua (annual mercury)
KEGG pathway mean00650
Organism: Mercurialis annua (annual mercury) (Eukaryotes > Plants > Eudicots > Spurge family)
Derived from the reference map by orthology, which does not show that the pathway is active here.
Only part of this genome's gene assignments is listed here.
Class: Metabolism > Carbohydrate metabolism

[GABA (gamma-Aminobutyrate) shunt (module M00027, complete in this genome)]
(1) L-Glutamate => 4-Aminobutanoate. L-Glutamate <=> 4-Aminobutanoate + CO2 (R00261, EC 4.1.1.15). Catalysed by glutamate decarboxylase: 126667339, 126679068, 126679069, 126679827.
(2) 4-Aminobutanoate <=> Succinate semialdehyde. 4-Aminobutanoate + Pyruvate <=> Succinate semialdehyde + L-Alanine (R10178, EC 2.6.1.96). Catalysed by 4-aminobutyrate---pyruvate transaminase: 126681126.
(3) Succinate semialdehyde => Succinate. Succinate semialdehyde + NAD+ + H2O <=> Succinate + NADH + H+ (R00713, EC 1.2.1.24). Catalysed by succinate-semialdehyde dehydrogenase, mitochondrial: 126676869.

[Ketone body biosynthesis, acetyl-CoA => acetoacetate/3-hydroxybutyrate/acetone (module M00088, partly present)]
(1) Acetyl-CoA <=> Acetoacetyl-CoA. 2 Acetyl-CoA <=> CoA + Acetoacetyl-CoA (R00238, EC 2.3.1.9). Catalysed by acetyl-CoA C-acetyltransferase: 126655808, 126665835.
(2) Acetoacetyl-CoA + Acetyl-CoA => (S)-3-Hydroxy-3-methylglutaryl-CoA. (S)-3-Hydroxy-3-methylglutaryl-CoA + CoA <=> Acetyl-CoA + H2O + Acetoacetyl-CoA (R01978, EC 2.3.3.10). Catalysed by hydroxymethylglutaryl-CoA synthase: 126677825.
(3) (S)-3-Hydroxy-3-methylglutaryl-CoA => Acetoacetate + Acetyl-CoA. (S)-3-Hydroxy-3-methylglutaryl-CoA <=> Acetyl-CoA + Acetoacetate (R01360, EC 4.1.3.4). Catalysed by hydroxymethylglutaryl-CoA lyase: 126653647, 126683026.
(4) Acetoacetate <=> (R)-3-Hydroxybutanoate. Reaction R01361.
(5) From the product of step 3: Acetoacetate => Acetone. Reaction R01366.

[Further reactions]
Pyruvate => (S)-2-Acetolactate. (S)-2-Acetolactate + CO2 <=> 2 Pyruvate (R00226, EC 2.2.1.6). Catalysed by acetolactate synthase I/II/III large subunit: 126675342; acetolactate synthase I/III small subunit: 126656243, 126687380.
Butanoic acid => Butanoyl-CoA. ATP + Butanoic acid + CoA <=> AMP + Diphosphate + Butanoyl-CoA (R01176, EC 6.2.1.2). Catalysed by acetate/butyrate---CoA ligase: 126669653.
Crotonoyl-CoA <=> (S)-3-Hydroxybutanoyl-CoA. (S)-3-Hydroxybutanoyl-CoA <=> Crotonoyl-CoA + H2O (R03026, EC 4.2.1.17). Catalysed by enoyl-CoA hydratase: 126670736.
(S)-3-Hydroxybutanoyl-CoA <=> Acetoacetyl-CoA. (S)-3-Hydroxybutanoyl-CoA + NADP+ <=> Acetoacetyl-CoA + NADPH + H+ (R01976, EC 1.1.1.157). Catalysed by 3-hydroxybutyryl-CoA dehydrogenase: 126670796.
2-Oxoglutarate => 2-Hydroxyglutarate. 2-Hydroxyglutarate + FAD <=> 2-Oxoglutarate + FADH2 (R03534, EC 1.1.99.2). Catalysed by 2-hydroxyglutarate dehydrogenase: 126682146.
4-Hydroxybutanoic acid <=> Succinate semialdehyde. 4-Hydroxybutanoic acid + NADP+ <=> Succinate semialdehyde + H+ + NADPH (R09281, EC 1.1.1.-). Catalysed by glyoxylate/succinic semialdehyde reductase: 126656551, 126683064.

[Modules complete in this genome]
GABA (gamma-Aminobutyrate) shunt (M00027)
